MapMan bin: Photosynthesis > photophosphorylation > cytochrome b6/f complex > apocytochrome b component PetB
Species: Cucumis sativus
Database: MapMan bin assignment (MapMan store resource 536)
Identifier: 1.1.2.2
Parent bin: Photosynthesis > photophosphorylation > cytochrome b6/f complex

Genes assigned to this bin (1):
- yp_247630.1
